Organism: Neobacillus mesonae. Proteins placed by automatic annotation (unreviewed entries).

Sub-pathway: 2-oxobutanoate from L-threonine
Step 1 of 1: threonine ammonia-lyase (EC 4.3.1.19). Genes: ilvA (CHR53_12520, A0A3Q9QWE2)
  L-threonine = 2-oxobutanoate + NH4(+) [RHEA:22108]

Sub-pathway: L-isoleucine from 2-oxobutanoate
Step 1 of 4: acetolactate synthase (EC 2.2.1.6). Genes: CHR53_05755 (A0A3Q9QSU9), ilvB (CHR53_23735, A0A3Q9QZ75), ilvB (CHR53_05760, A0A3T0HUN6)
  2 pyruvate + H(+) = (2S)-2-acetolactate + CO2 [RHEA:25249]
Step 2 of 4: ketol-acid reductoisomerase (NADP(+)) (EC 1.1.1.86); ketol-acid reductoisomerase [NAD(P)(+)] (EC 1.1.1.383). Genes: ilvC (CHR53_05750, A0A3T0HUL7)
  (2R)-2,3-dihydroxy-3-methylbutanoate + NADP(+) = (2S)-2-acetolactate + NADPH + H(+) [RHEA:22068]
  (2R,3R)-2,3-dihydroxy-3-methylpentanoate + NADP(+) = (S)-2-ethyl-2-hydroxy-3-oxobutanoate + NADPH + H(+) [RHEA:13493]
Step 3 of 4: dihydroxy-acid dehydratase (EC 4.2.1.9). Genes: ilvD (CHR53_05765, A0A3Q9QX55)
  (2R)-2,3-dihydroxy-3-methylbutanoate = 3-methyl-2-oxobutanoate + H2O [RHEA:24809]
  (2R,3R)-2,3-dihydroxy-3-methylpentanoate = (S)-3-methyl-2-oxopentanoate + H2O [RHEA:27694]
Step 4 of 4: branched-chain-amino-acid transaminase (EC 2.6.1.42). Genes: CHR53_04060 (A0A3T0HTT0)
  L-leucine + 2-oxoglutarate = 4-methyl-2-oxopentanoate + L-glutamate [RHEA:18321]
  L-valine + 2-oxoglutarate = 3-methyl-2-oxobutanoate + L-glutamate [RHEA:24813]
  L-isoleucine + 2-oxoglutarate = (S)-3-methyl-2-oxopentanoate + L-glutamate [RHEA:24801]
Step 4 of 4: branched-chain-amino-acid transaminase (EC 2.6.1.42). Genes: CHR53_06310 (A0A3Q9QQR0)
  L-valine + 2-oxoglutarate = 3-methyl-2-oxobutanoate + L-glutamate [RHEA:24813]
  L-leucine + 2-oxoglutarate = 4-methyl-2-oxopentanoate + L-glutamate [RHEA:18321]
  L-isoleucine + 2-oxoglutarate = (S)-3-methyl-2-oxopentanoate + L-glutamate [RHEA:24801]

Pathway: L-isoleucine biosynthesis (amino-acid biosynthesis) in Neobacillus mesonae.
